CDP-diacylglycerol biosynthesis in Halpernia humi

Class: Phospholipid metabolism. Proteins placed by automatic annotation (unreviewed entries).

Sub-pathway: CDP-diacylglycerol from sn-glycerol 3-phosphate
Step 3 of 3: phosphatidate cytidylyltransferase (EC 2.7.7.41). Genes: SAMN05421847_1588 (A0A1H5XX21)
  a 1,2-diacyl-sn-glycero-3-phosphate + CTP + H(+) = a CDP-1,2-diacyl-sn-glycerol + diphosphate [RHEA:16229]
